D-Amino acid metabolism - Sinorhizobium sp. CCBAU 05631
KEGG pathway sino00470
Organism: Sinorhizobium sp. CCBAU 05631 (Prokaryotes > Bacteria > Alphaproteobacteria > Sinorhizobium)
Derived from the reference map by orthology, which does not show that the pathway is active here.
Class: Metabolism > Metabolism of other amino acids

Reactions:
  1-Pyrroline-4-hydroxy-2-carboxylate => 2,5-Dioxopentanoate. 1-Pyrroline-4-hydroxy-2-carboxylate + H2O <=> 2,5-Dioxopentanoate + Ammonia (R02280, EC 3.5.4.22). Catalysed by 1-pyrroline-4-hydroxy-2-carboxylate deaminase: SS05631_c12560.
  D-Ornithine <=> 5-Amino-2-oxopentanoic acid. D-Ornithine + 2-Oxo acid <=> 5-Amino-2-oxopentanoic acid + D-Amino acid (R02459, EC 2.6.1.21). Catalysed by D-alanine transaminase: SS05631_c12450.
  D-Arginine <=> 5-Guanidino-2-oxopentanoate. D-Arginine + 2-Oxo acid <=> 5-Guanidino-2-oxopentanoate + D-Amino acid (R02924, EC 2.6.1.21). Catalysed by D-alanine transaminase: SS05631_c12450.
  L-Alanine <=> D-Alanine (R00401, EC 5.1.1.1). Catalysed by alanine racemase: SS05631_b57690, SS05631_c08600.
  D-Alanine <=> Pyruvate. D-Alanine + 2-Oxoglutarate <=> Pyruvate + D-Glutamate (R01148, EC 2.6.1.21). Catalysed by D-alanine transaminase: SS05631_c12450.
  D-Alanine => D-Alanyl-D-alanine. ATP + 2 D-Alanine <=> ADP + Orthophosphate + D-Alanyl-D-alanine (R01150, EC 6.3.2.4). Catalysed by D-alanine-D-alanine ligase: SS05631_c22450.
  D-Alanine <=> Pyruvate. D-Amino acid + Pyruvate <=> 2-Oxo acid + D-Alanine (R01344, EC 2.6.1.21). Catalysed by D-alanine transaminase: SS05631_c12450.
  L-Aspartate <=> D-Aspartate (R00491, EC 5.1.1.13). Catalysed by aspartate racemase: SS05631_c21470.
  D-Glutamine => D-Glutamate. D-Glutamine + H2O <=> D-Glutamate + Ammonia (R01579, EC 3.5.1.2). Catalysed by glutaminase: SS05631_c17960, SS05631_c32610; phosphoribosylformylglycinamidine synthase subunit PurQ / glutaminase: SS05631_c17820.
  D-Glutamate => 5-Oxo-D-proline. D-Glutamate <=> 5-Oxo-D-proline + H2O (R01583, EC 4.2.1.48). Catalysed by D-glutamate cyclase: SS05631_a42580, SS05631_a42600.
  D-Glutamate => UDP-N-acetylmuramoyl-L-alanyl-D-glutamate. ATP + UDP-N-acetylmuramoyl-L-alanine + D-Glutamate <=> ADP + Orthophosphate + UDP-N-acetylmuramoyl-L-alanyl-D-glutamate (R02783, EC 6.3.2.9). Catalysed by UDP-N-acetylmuramoylalanine--D-glutamate ligase: SS05631_c22500.
  N-Acetyl-D-glutamate <=> N-Acetyl-L-glutamate (R13097, EC 5.1.1.25). Catalysed by L-Ala-D/L-Glu epimerase / N-acetyl-D-glutamate racemase: SS05631_c18440.
  L-Glutamate <=> D-Glutamate (R00260, EC 5.1.1.3). Catalysed by glutamate racemase: SS05631_c18000.
  D-Phenylalanine => Phenylpyruvate. D-Phenylalanine + H2O + Quinone <=> Phenylpyruvate + Ammonia + Hydroquinone (R01374, EC 1.4.5.1). Catalysed by D-amino-acid dehydrogenase: SS05631_b57680, SS05631_c27630.
  D-Phenylalanine <=> Phenylpyruvate. D-Phenylalanine + 2-Oxoglutarate <=> Phenylpyruvate + D-Glutamate (R01582, EC 2.6.1.21). Catalysed by D-alanine transaminase: SS05631_c12450.
  L-Proline <=> D-Proline (R01255, EC 5.1.1.4). Catalysed by proline racemase: SS05631_b51920.
  LL-2,6-Diaminoheptanedioate <=> meso-2,6-Diaminoheptanedioate (R02735, EC 5.1.1.7). Catalysed by diaminopimelate epimerase: SS05631_c36560.
  meso-2,6-Diaminoheptanedioate => L-Lysine. meso-2,6-Diaminoheptanedioate <=> L-Lysine + CO2 (R00451, EC 4.1.1.20). Catalysed by diaminopimelate decarboxylase: SS05631_a45510, SS05631_b51340, SS05631_c30600.
  D-Lysine => 6-Amino-2-oxohexanoate. D-Lysine + 2-Oxo acid <=> 6-Amino-2-oxohexanoate + D-Amino acid (R02851, EC 2.6.1.21). Catalysed by D-alanine transaminase: SS05631_c12450.

Compounds on the reference map, across all species:
Pyruvate; L-Glutamate; 2-Oxoglutarate; Oxaloacetate; Glycine; L-Alanine; L-Lysine; L-Aspartate; L-Arginine; L-Glutamine; L-Serine; L-Methionine; L-Ornithine; L-Phenylalanine; Acetaldehyde; L-Cysteine; D-Alanine; Putrescine; L-Histidine; L-Proline; Phenylpyruvate; L-Threonine; D-Glutamate; D-Aspartate; 5-Aminopentanoate; 2,5-Dioxopentanoate; D-Ornithine; N-Acetyl-L-glutamate; LL-2,6-Diaminoheptanedioate; meso-2,6-Diaminoheptanedioate; UDP-N-acetylmuramoyl-L-alanyl-D-glutamate; D-Lysine; D-Serine; D-Proline; D-Arginine; D-Cysteine; D-Glutamine; D-Threonine; D-Methionine; D-Alanyl-D-alanine; 5-Amino-2-oxopentanoic acid; Hydroxyproline; 4-Methylthio-2-oxobutanoic acid; Bacitracin; Cadaverine; D-Lombricine; 5-Oxo-D-proline; D-Phenylalanine; N-Phospho-D-lombricine; 6-Amino-2-oxohexanoate; 2-Amino-4-oxopentanoic acid; cis-4-Hydroxy-D-proline; 1-Pyrroline-2-carboxylate; 5-Guanidino-2-oxopentanoate; 5-D-Glutamyl-D-glutamyl-peptide; (2R,4S)-2,4-Diaminopentanoate; O-D-Alanyl-poly(ribitol phosphate); 1-Pyrroline-4-hydroxy-2-carboxylate; D-Alanyl-alanyl-poly(glycerolphosphate); (2R,5S)-2,5-Diaminohexanoate; N-Acetyl-D-phenylalanine; 2-Amino-5-oxohexanoate; Linatine; 2-Oxo-4-hydroxy-5-aminovalerate; Pyrrole-2-carboxylate; D-Histidine; Staphylopine; (2S)-2-Amino-4-{[(1R)-1-carboxy-2-(1H-imidazol-4-yl)ethyl]amino}butanoate; N-Acetyl-D-glutamate

Related pathways:
  Glycolysis / Gluconeogenesis; Citrate cycle (TCA cycle); Alanine, aspartate and glutamate metabolism; Glycine, serine and threonine metabolism; Cysteine and methionine metabolism; Lysine biosynthesis; Lysine degradation; Arginine and proline metabolism; Histidine metabolism; Phenylalanine metabolism; Peptidoglycan biosynthesis; Pyruvate metabolism
